Organism: Nocardia stercoris. Proteins placed by automatic annotation (unreviewed entries).

Sub-pathway: protein N(6)-(lipoyl)lysine from octanoyl-[acyl-carrier-protein]
Step 1 of 2: lipoyl(octanoyl) transferase (EC 2.3.1.181). Genes: lipB (EBN03_33125, A0A3M2KRU0), lipB (EBN03_23295, A0A3M2L0B0)
  octanoyl-[ACP] + L-lysyl-[protein] = N(6)-octanoyl-L-lysyl-[protein] + holo-[ACP] + H(+) [RHEA:17665]
Step 2 of 2: lipoyl synthase (EC 2.8.1.8). Genes: lipA (EBN03_33120, A0A3M2KRS8)
  [[Fe-S] cluster scaffold protein carrying a second [4Fe-4S](2+) cluster] + N(6)-octanoyl-L-lysyl-[protein] + 2 oxidized [2Fe-2S]-[ferredoxin] + 2 S-adenosyl-L-methionine + 4 H(+) = [[Fe-S] cluster scaffold protein] + N(6)-[(R)-dihydrolipoyl]-L-lysyl-[protein] + 4 Fe(3+) + 2 hydrogen sulfide + 2 5'-deoxyadenosine + 2 L-methionine + 2 reduced [2Fe-2S]-[ferredoxin] [RHEA:16585]

Pathway: protein lipoylation via endogenous pathway (protein modification) in Nocardia stercoris.
